Protein biosynthesis > ribosome biogenesis > large ribosomal subunit (LSU) > LSU proteome > component RPP3
Helianthus annuus, MapMan bin assignment (PLAZA 5.0)

Identifier: 17.1.2.1.48
Parent bin: Protein biosynthesis > ribosome biogenesis > large ribosomal subunit (LSU) > LSU proteome

Genes assigned to this bin (1):
- HanXRQChr10g0297881
